Bacterial secretion system - Qipengyuania gelatinilytica
KEGG pathway qge03070
Organism: Qipengyuania gelatinilytica (Prokaryotes > Bacteria > Alphaproteobacteria > Qipengyuania)
The steps and any description are KEGG's general ones. This genome's genes are matched to them by orthology.
Class: Environmental Information Processing > Membrane transport

[Genes]
- K3136_08505: TolC family outer membrane protein [K12340]
- secD (K3136_03660): protein translocase subunit SecD [K03072]
- secF (K3136_03655): protein translocase subunit SecF [K03074]
- secE (K3136_11160): preprotein translocase subunit SecE [K03073]
- secG (K3136_01240): preprotein translocase subunit SecG [K03075]
- secY (K3136_02580): preprotein translocase subunit SecY [K03076]
- yajC (K3136_03665): preprotein translocase subunit YajC [K03210]
- yidC (K3136_06435): membrane protein insertase YidC [K03217]
- secA (K3136_13480): preprotein translocase subunit SecA [K03070; EC 7.4.2.8]
- ftsY (K3136_03340): signal recognition particle-docking protein FtsY [K03110]
- secB (K3136_10080): protein-export chaperone SecB [K03071]
- ffh (K3136_00345): signal recognition particle protein [K03106; EC 3.6.5.4]
- tatA (K3136_12050): twin-arginine translocase TatA/TatE family subunit [K03116]
- tatB (K3136_12055): Sec-independent protein translocase protein TatB [K03117]
- tatC (K3136_12060): twin-arginine translocase subunit TatC [K03118]
- K3136_05270: TrbC/VirB2 family protein [K03197]
- K3136_05265: type IV secretion system protein VirB3 [K03198]
- K3136_05250: TrbG/VirB9 family P-type conjugative transfer protein [K03204]
- K3136_05255: type IV secretion system protein [K03201]
- K3136_05260: VirB4 family type IV secretion/conjugal transfer ATPase [K03199; EC 7.4.2.8]
- virB11 (K3136_05240): P-type DNA transfer ATPase VirB11 [K03196; EC 7.4.2.8]
